Hydrolases: acting on acid anhydrides (EC 3.6) in the metabolic network seed_Seed272560_3 of Burkholderia pseudomallei (strain K96243)

- diphosphate phosphohydrolase (rxn00001): diphosphate + H2O => H(+) + 2 phosphate [cytoplasm]. Genes: peg.3142. EC 3.6.1.1
- Phosphoribosyl-ATP pyrophosphohydrolase (rxn02834): 1-(5-phospho-beta-D-ribosyl)-ATP + H2O => diphosphate + H(+) + 1-(5-phospho-beta-D-ribosyl)-5'-AMP [cytoplasm]. Genes: peg.5203 and peg.5204. EC 3.6.1.31
- UDP-2,3-bis[(3R)-3-hydroxymyristoyl]-alpha-D-glucosamine 2,3-bis[(3R)-3-hydroxymyristoyl]-beta-D-glucosaminyl 1-phosphate phosphohydrolase (rxn03130): UDP-2-N,3-O-bis[(3R)-3-hydroxytetradecanoyl]-alpha-D-glucosamine + H2O => UMP + 2 H(+) + 2-N,3-O-bis[(3R)-3-hydroxytetradecanoyl]-alpha-D-glucosaminyl 1-phosphate [cytoplasm]. Genes: peg.4524. EC 3.6.1.54
- ATP phosphohydrolase (rxn00062): ATP + H2O => ADP + H(+) + phosphate [cytoplasm]. EC 3.6.4.13, 5.6.2.4, 3.6.4.12, 5.6.2.3
- P1,P4-bis(5'-adenosyl)-tetraphosphate nucleotidebisphosphohydrolase (rxn00095): P(1),P(4)-bis(5'-adenosyl) tetraphosphate + H2O => 2 ADP + 2 H(+) [cytoplasm]. Genes: peg.4866. EC 3.6.1.41
- undecaprenyl-diphosphate phosphohydrolase (rxn03901): di-trans,octa-cis-undecaprenyl diphosphate + H2O => all-trans-undecaprenyl phosphate + H(+) + phosphate [cytoplasm]. Genes: peg.4038 or peg.4092. EC 3.6.1.27
- ADP-ribose ribophosphohydrolase (rxn00775): ADP-beta-D-ribose + H2O => alpha-D-ribofuranose 5-phosphate + AMP + 2 H(+) [cytoplasm]. Genes: peg.1148 or peg.3576. EC 3.6.1.13, 3.6.1.53
- R04638 (rxn03173): 7,8-Dihydroneopterin 3'-triphosphate + H2O => diphosphate + Dihydroneopterin phosphate + 2 H(+) [cytoplasm]. Genes: peg.2410. EC 3.6.1.67
- 3-Phospho-D-glyceroyl phosphate phosphohydrolase (rxn01103): (2R)-3-phospho-glyceroyl phosphate + H2O => H(+) + (2R)-3-phosphoglycerate + phosphate [cytoplasm]. Genes: peg.2265. EC 3.6.1.7
- Acetyl phosphate phosphohydrolase (rxn00227): acetyl phosphate + H2O => H(+) + acetate + phosphate [cytoplasm]. Genes: peg.2265. EC 3.6.1.7
- dUTP nucleotidohydrolase (rxn01519): dUTP + H2O => diphosphate + H(+) + dUMP [cytoplasm]. Genes: peg.3247. EC 3.6.1.23
